A KEGG organism pathway
Organism: Corynebacterium ulcerans 809 (Prokaryotes > Bacteria > Actinomycetota > Corynebacterium)
The steps and any description are KEGG's general ones. This genome's genes are matched to them by orthology.

Reaction sequence 1
(1) 5-Phospho-alpha-D-ribose 1-diphosphate <=> 1-(5-Phospho-D-ribosyl)-ATP. 1-(5-Phospho-D-ribosyl)-ATP + Diphosphate <=> ATP + 5-Phospho-alpha-D-ribose 1-diphosphate (R01071, EC 2.4.2.17). Catalysed by ATP phosphoribosyltransferase: hisG (CULC809_01104).
(2) 1-(5-Phospho-D-ribosyl)-ATP => Phosphoribosyl-AMP. 1-(5-Phospho-D-ribosyl)-ATP + H2O <=> Phosphoribosyl-AMP + Diphosphate (R04035, EC 3.6.1.31). Catalysed by phosphoribosyl-ATP pyrophosphohydrolase: hisE1 (CULC809_01105).
(3) Phosphoribosyl-AMP => 5-(5-Phospho-D-ribosylaminoformimino)-1-(5-phosphoribosyl)-imidazole-4-carboxamide. Phosphoribosyl-AMP + H2O <=> 5-(5-Phospho-D-ribosylaminoformimino)-1-(5-phosphoribosyl)-imidazole-4-carboxamide (R04037, EC 3.5.4.19). Catalysed by phosphoribosyl-AMP cyclohydrolase: hisI (CULC809_01456).
(4) 5-(5-Phospho-D-ribosylaminoformimino)-1-(5-phosphoribosyl)-imidazole-4-carboxamide <=> N-(5'-Phospho-D-1'-ribulosylformimino)-5-amino-1-(5''-phospho-D-ribosyl)-4-imidazolecarboxamide (R04640, EC 5.3.1.16). Catalysed by phosphoribosyl isomerase A: hisA (CULC809_01459).
(5) N-(5'-Phospho-D-1'-ribulosylformimino)-5-amino-1-(5''-phospho-D-ribosyl)-4-imidazolecarboxamide => D-erythro-1-(Imidazol-4-yl)glycerol 3-phosphate. N-(5'-Phospho-D-1'-ribulosylformimino)-5-amino-1-(5''-phospho-D-ribosyl)-4-imidazolecarboxamide + L-Glutamine <=> D-erythro-1-(Imidazol-4-yl)glycerol 3-phosphate + 1-(5'-Phosphoribosyl)-5-amino-4-imidazolecarboxamide + L-Glutamate (R04558, EC 4.3.2.10). Catalysed by imidazole glycerol-phosphate synthase subunit HisF: hisF (CULC809_01457); imidazole glycerol-phosphate synthase subunit HisH: hisH (CULC809_01460).
(6) D-erythro-1-(Imidazol-4-yl)glycerol 3-phosphate => 3-(Imidazol-4-yl)-2-oxopropyl phosphate. D-erythro-1-(Imidazol-4-yl)glycerol 3-phosphate <=> 3-(Imidazol-4-yl)-2-oxopropyl phosphate + H2O (R03457, EC 4.2.1.19). Catalysed by imidazoleglycerol-phosphate dehydratase: hisB (CULC809_01463).
(7) 3-(Imidazol-4-yl)-2-oxopropyl phosphate <=> L-Histidinol phosphate. L-Histidinol phosphate + 2-Oxoglutarate <=> 3-(Imidazol-4-yl)-2-oxopropyl phosphate + L-Glutamate (R03243, EC 2.6.1.9). Catalysed by histidinol-phosphate aminotransferase: CULC809_00168, hisC (CULC809_01464), cobC (CULC809_01576).
(8) L-Histidinol phosphate => L-Histidinol. L-Histidinol phosphate + H2O <=> L-Histidinol + Orthophosphate (R03013, EC 3.1.3.15). Catalysed by histidinol-phosphatase: CULC809_00616.
(9) L-Histidinol => L-Histidinal. L-Histidinol + NAD+ <=> L-Histidinal + NADH + H+ (R03012, EC 1.1.1.23). Catalysed by histidinol dehydrogenase: hisD (CULC809_01465).
(10) L-Histidinal => L-Histidine. L-Histidinal + H2O + NAD+ <=> L-Histidine + NADH + H+ (R01163, EC 1.1.1.23). Catalysed by histidinol dehydrogenase: hisD.

The pathway described above: Histidine metabolism - Corynebacterium ulcerans 809
KEGG pathway cuc00340
Class: Metabolism > Amino acid metabolism

Modules complete in this genome
Histidine biosynthesis, PRPP => histidine (M00026)
